Protein biosynthesis > translation elongation > eEF5 poly-P/G elongation factor activity > regulatory eEF5 hypusination
Cardamine hirsuta, MapMan bin assignment (PLAZA 5.0)

Identifier: 17.5.3.2
Parent bin: Protein biosynthesis > translation elongation > eEF5 poly-P/G elongation factor activity
Child terms with annotated genes: Protein biosynthesis > translation elongation > eEF5 poly-P/G elongation factor activity > regulatory eEF5 hypusination > deoxyhypusine synthase (1); Protein biosynthesis > translation elongation > eEF5 poly-P/G elongation factor activity > regulatory eEF5 hypusination > deoxyhypusine hydroxylase (2)

Protein biosynthesis > translation elongation > eEF5 poly-P/G elongation factor activity > regulatory eEF5 hypusination > deoxyhypusine synthase (1):
CARHR207300

Protein biosynthesis > translation elongation > eEF5 poly-P/G elongation factor activity > regulatory eEF5 hypusination > deoxyhypusine hydroxylase (2):
- CARHR168560
- CARHR168550
